Pathway: Nitrotoluene degradation - Paenibacillus chitinolyticus
KEGG pathway pchi00633
Organism: Paenibacillus chitinolyticus (Prokaryotes > Bacteria > Bacilli > Paenibacillus)
Projected from a reference pathway through KEGG orthologs, so not all of it need apply to this organism.
Class: Metabolism > Xenobiotics biodegradation and metabolism

[Reactions]
- Trinitrotoluene => 4-Hydroxylamino-2,6-dinitrotoluene. Trinitrotoluene + 2 NADPH + 2 H+ <=> 4-Hydroxylamino-2,6-dinitrotoluene + 2 NADP+ + H2O (R08014, EC 1.-.-.-). Catalysed by N-ethylmaleimide reductase: PC41400_01005.
- Trinitrotoluene => 4-Hydroxylamino-2,6-dinitrotoluene. Trinitrotoluene + 2 NADH + 2 H+ <=> 4-Hydroxylamino-2,6-dinitrotoluene + 2 NAD+ + H2O (R08017, EC 1.-.-.-). Catalysed by N-ethylmaleimide reductase: PC41400_01005.
- Trinitrotoluene => 2-Hydroxylamino-4,6-dinitrotoluene. Trinitrotoluene + 2 NADH + 2 H+ <=> 2-Hydroxylamino-4,6-dinitrotoluene + 2 NAD+ + H2O (R08042, EC 1.-.-.-). Catalysed by N-ethylmaleimide reductase: PC41400_01005.
